Acetyl-CoA biosynthesis in Psilocybe cyanescens

Class: Metabolic intermediate biosynthesis. Proteins placed by automatic annotation (unreviewed entries).

Sub-pathway: acetyl-CoA from acetate
Step 1 of 2: acetate kinase (EC 2.7.2.1). Genes: CVT25_010821 (A0A409WF51)
  acetate + ATP = acetyl phosphate + ADP [RHEA:11352]
